# Lipoic acid metabolism - Ketobacter alkanivorans
KEGG pathway kak00785
Organism: Ketobacter alkanivorans (Prokaryotes > Bacteria > other Gammaproteobacteria > Ketobacter)
Genes are placed on KEGG's reference pathway by orthology. The organism may not use every step.
Class: Metabolism > Metabolism of cofactors and vitamins

Pyruvate oxidation, pyruvate => acetyl-CoA (module M00307, complete in this genome)
Step 1: Pyruvate + Thiamin diphosphate => 2-(alpha-Hydroxyethyl)thiamine diphosphate. Pyruvate + Thiamin diphosphate <=> 2-(alpha-Hydroxyethyl)thiamine diphosphate + CO2 (R00014, EC 1.2.4.1). Catalysed by pyruvate dehydrogenase E1 component: aceE (Kalk_17545).
Step 2: 2-(alpha-Hydroxyethyl)thiamine diphosphate + Enzyme N6-(lipoyl)lysine <=> [Dihydrolipoyllysine-residue acetyltransferase] S-acetyldihydrolipoyllysine + Thiamin diphosphate (R03270, EC 1.2.4.1). Catalysed by pyruvate dehydrogenase E1 component: aceE.
Step 3: [Dihydrolipoyllysine-residue acetyltransferase] S-acetyldihydrolipoyllysine => Acetyl-CoA + Enzyme N6-(dihydrolipoyl)lysine. Acetyl-CoA + Enzyme N6-(dihydrolipoyl)lysine <=> CoA + [Dihydrolipoyllysine-residue acetyltransferase] S-acetyldihydrolipoyllysine (R02569, EC 2.3.1.12). Catalysed by pyruvate dehydrogenase E2 component (dihydrolipoyllysine-residue acetyltransferase): aceF (Kalk_17550).
- Alternative to steps 1-3: Pyruvate => Acetyl-CoA. Pyruvate + CoA + NAD+ <=> Acetyl-CoA + CO2 + NADH + H+ (R00209, EC 1.2.1.104). Catalysed by pyruvate dehydrogenase E1 component: aceE; dihydrolipoyl dehydrogenase: lpdA (Kalk_01940); pyruvate dehydrogenase E2 component (dihydrolipoyllysine-residue acetyltransferase): aceF. Alternatively: 2 Reduced ferredoxin + Acetyl-CoA + CO2 + 2 H+ <=> 2 Oxidized ferredoxin + Pyruvate + CoA (R01196, EC 1.2.7.1). Catalysed by pyruvate-ferredoxin/flavodoxin oxidoreductase: nifJ (Kalk_07045). Alternatively: Pyruvate + CoA + Oxidized flavodoxin <=> Acetyl-CoA + CO2 + Reduced flavodoxin (R10866, EC 1.2.8.1). Catalysed by pyruvate-ferredoxin/flavodoxin oxidoreductase: nifJ.
Step 4: Enzyme N6-(dihydrolipoyl)lysine <=> Enzyme N6-(lipoyl)lysine. Enzyme N6-(dihydrolipoyl)lysine + NAD+ <=> Enzyme N6-(lipoyl)lysine + NADH + H+ (R07618, EC 1.8.1.4). Catalysed by dihydrolipoyl dehydrogenase: lpdA.

Lipoic acid biosynthesis, plants and bacteria, octanoyl-ACP => dihydrolipoyl-E2/H (module M00881, complete in this genome)
Step 1: Octanoyl-[acp] => [Lipoyl-carrier protein E2]-N6-octanoyl-L-lysine. Octanoyl-[acp] + Lipoyl-carrier protein E2 <=> [Lipoyl-carrier protein E2]-N6-octanoyl-L-lysine + Acyl-carrier protein (R12427, EC 2.3.1.181). Catalysed by lipoyl(octanoyl) transferase: Kalk_16205.
Step 2: [Lipoyl-carrier protein E2]-N6-octanoyl-L-lysine => Enzyme N6-(dihydrolipoyl)lysine. [Lipoyl-carrier protein E2]-N6-octanoyl-L-lysine + [Fe-S] cluster scaffold protein carrying a [4Fe-4S]2+ cluster + 2 S-Adenosyl-L-methionine + 2 Reduced [2Fe-2S] ferredoxin + 8 H+ <=> Enzyme N6-(dihydrolipoyl)lysine + [Fe-S] cluster scaffold protein + 2 Hydrogen sulfide + 4 Fe2+ + 2 L-Methionine + 2 5'-Deoxyadenosine + 2 Oxidized [2Fe-2S] ferredoxin (R12423, EC 2.8.1.8). Catalysed by lipoyl synthase: lipA (Kalk_16200).
Step 3: From the substrate of step 1: Octanoyl-[acp] => [Glycine cleavage system H]-N6-octanoyl-L-lysine. Octanoyl-[acp] + Glycine cleavage system H <=> [Glycine cleavage system H]-N6-octanoyl-L-lysine + Acyl-carrier protein (R12428, EC 2.3.1.181). Catalysed by lipoyl(octanoyl) transferase: Kalk_16205.
Step 4: [Glycine cleavage system H]-N6-octanoyl-L-lysine => Dihydrolipoylprotein. [Glycine cleavage system H]-N6-octanoyl-L-lysine + [Fe-S] cluster scaffold protein carrying a [4Fe-4S]2+ cluster + 2 S-Adenosyl-L-methionine + 2 Reduced [2Fe-2S] ferredoxin + 8 H+ <=> Dihydrolipoylprotein + [Fe-S] cluster scaffold protein + 2 Hydrogen sulfide + 4 Fe2+ + 2 L-Methionine + 2 5'-Deoxyadenosine + 2 Oxidized [2Fe-2S] ferredoxin (R12424, EC 2.8.1.8). Catalysed by lipoyl synthase: lipA.

Glycine cleavage system (module M00621, complete in this genome)
Step 1: Glycine + Lipoylprotein <=> [Protein]-S8-aminomethyldihydrolipoyllysine + CO2 (R03425, EC 1.4.4.2). Catalysed by glycine cleavage system P protein (glycine dehydrogenase) subunit 1: Kalk_13525; glycine cleavage system P protein (glycine dehydrogenase) subunit 2: Kalk_13530.
Step 2: [Protein]-S8-aminomethyldihydrolipoyllysine + Tetrahydrofolate <=> Dihydrolipoylprotein + 5,10-Methylenetetrahydrofolate + Ammonia (R04125, EC 2.1.2.10). Catalysed by glycine cleavage system T protein (aminomethyltransferase): gcvT (Kalk_13515).
Step 3: Dihydrolipoylprotein <=> Lipoylprotein. Dihydrolipoylprotein + NAD+ <=> Lipoylprotein + NADH + H+ (R03815, EC 1.8.1.4). Catalysed by dihydrolipoyl dehydrogenase: lpdA.
Step 4: From the substrate of step 2: Glycine + Tetrahydrofolate => Ammonia + 5,10-Methylenetetrahydrofolate. Glycine + Tetrahydrofolate + NAD+ <=> 5,10-Methylenetetrahydrofolate + Ammonia + CO2 + NADH + H+ (R01221, EC 1.4.1.27). Catalysed by glycine cleavage system P protein (glycine dehydrogenase) subunit 1: Kalk_13525; glycine cleavage system P protein (glycine dehydrogenase) subunit 2: Kalk_13530; dihydrolipoyl dehydrogenase: lpdA; glycine cleavage system T protein (aminomethyltransferase): gcvT; glycine cleavage system H protein: gcvH (Kalk_13520).

Further reactions
- Links Enzyme N6-(dihydrolipoyl)lysine + 2-Methylpropanoyl-CoA and [Dihydrolipoyllysine-residue (2-methylpropanoyl)transferase] S-(2-methylpropanoyl)dihydrolipoyllysine. 2-Methylpropanoyl-CoA + Enzyme N6-(dihydrolipoyl)lysine <=> CoA + [Dihydrolipoyllysine-residue (2-methylpropanoyl)transferase] S-(2-methylpropanoyl)dihydrolipoyllysine (R02662, EC 2.3.1.168). Catalysed by 2-oxoisovalerate dehydrogenase E2 component (dihydrolipoyl transacylase): Kalk_04730.
- Links Enzyme N6-(dihydrolipoyl)lysine + (S)-2-Methylbutanoyl-CoA and [Dihydrolipoyllysine-residue (2-methylpropanoyl)transferase] S-(2-methylbutanoyl)dihydrolipoyllysine. (S)-2-Methylbutanoyl-CoA + Enzyme N6-(dihydrolipoyl)lysine <=> CoA + [Dihydrolipoyllysine-residue (2-methylpropanoyl)transferase] S-(2-methylbutanoyl)dihydrolipoyllysine (R03174, EC 2.3.1.168). Catalysed by 2-oxoisovalerate dehydrogenase E2 component (dihydrolipoyl transacylase): Kalk_04730.
- Links Enzyme N6-(dihydrolipoyl)lysine + 3-Methylbutanoyl-CoA and [Dihydrolipoyllysine-residue (2-methylpropanoyl)transferase] S-(3-methylbutanoyl)dihydrolipoyllysine. 3-Methylbutanoyl-CoA + Enzyme N6-(dihydrolipoyl)lysine <=> CoA + [Dihydrolipoyllysine-residue (2-methylpropanoyl)transferase] S-(3-methylbutanoyl)dihydrolipoyllysine (R04097, EC 2.3.1.168). Catalysed by 2-oxoisovalerate dehydrogenase E2 component (dihydrolipoyl transacylase): Kalk_04730.
- 2-Oxoglutarate + Thiamin diphosphate => 3-Carboxy-1-hydroxypropyl-ThPP. 2-Oxoglutarate + Thiamin diphosphate <=> 3-Carboxy-1-hydroxypropyl-ThPP + CO2 (R00621, EC 1.2.4.2). Catalysed by 2-oxoglutarate dehydrogenase E1 component: Kalk_01950.
- 3-Carboxy-1-hydroxypropyl-ThPP + Enzyme N6-(lipoyl)lysine <=> [Dihydrolipoyllysine-residue succinyltransferase] S-succinyldihydrolipoyllysine + Thiamin diphosphate (R03316, EC 1.2.4.2). Catalysed by 2-oxoglutarate dehydrogenase E1 component: Kalk_01950.
- Links Thiamin diphosphate + 3-Methyl-2-oxobutanoic acid and 2-Methyl-1-hydroxypropyl-ThPP. 3-Methyl-2-oxobutanoic acid + Thiamin diphosphate <=> 2-Methyl-1-hydroxypropyl-ThPP + CO2 (R07599, EC 1.2.4.4). Catalysed by 2-oxoisovalerate dehydrogenase E1 component subunit alpha: pdhA (Kalk_04720); 2-oxoisovalerate dehydrogenase E1 component subunit beta: Kalk_04725.
- Links 2-Methyl-1-hydroxypropyl-ThPP + Enzyme N6-(lipoyl)lysine and Thiamin diphosphate + [Dihydrolipoyllysine-residue (2-methylpropanoyl)transferase] S-(2-methylpropanoyl)dihydrolipoyllysine. 2-Methyl-1-hydroxypropyl-ThPP + Enzyme N6-(lipoyl)lysine <=> [Dihydrolipoyllysine-residue (2-methylpropanoyl)transferase] S-(2-methylpropanoyl)dihydrolipoyllysine + Thiamin diphosphate (R07600, EC 1.2.4.4). Catalysed by 2-oxoisovalerate dehydrogenase E1 component subunit alpha: pdhA; 2-oxoisovalerate dehydrogenase E1 component subunit beta: Kalk_04725.
- Links Thiamin diphosphate + 4-Methyl-2-oxopentanoate and 3-Methyl-1-hydroxybutyl-ThPP. 4-Methyl-2-oxopentanoate + Thiamin diphosphate <=> 3-Methyl-1-hydroxybutyl-ThPP + CO2 (R07601, EC 1.2.4.4). Catalysed by 2-oxoisovalerate dehydrogenase E1 component subunit alpha: pdhA; 2-oxoisovalerate dehydrogenase E1 component subunit beta: Kalk_04725.
- Links 3-Methyl-1-hydroxybutyl-ThPP + Enzyme N6-(lipoyl)lysine and Thiamin diphosphate + [Dihydrolipoyllysine-residue (2-methylpropanoyl)transferase] S-(3-methylbutanoyl)dihydrolipoyllysine. 3-Methyl-1-hydroxybutyl-ThPP + Enzyme N6-(lipoyl)lysine <=> [Dihydrolipoyllysine-residue (2-methylpropanoyl)transferase] S-(3-methylbutanoyl)dihydrolipoyllysine + Thiamin diphosphate (R07602, EC 1.2.4.4). Catalysed by 2-oxoisovalerate dehydrogenase E1 component subunit alpha: pdhA; 2-oxoisovalerate dehydrogenase E1 component subunit beta: Kalk_04725.
- Links Thiamin diphosphate + (S)-3-Methyl-2-oxopentanoic acid and 2-Methyl-1-hydroxybutyl-ThPP. (S)-3-Methyl-2-oxopentanoic acid + Thiamin diphosphate <=> 2-Methyl-1-hydroxybutyl-ThPP + CO2 (R07603, EC 1.2.4.4). Catalysed by 2-oxoisovalerate dehydrogenase E1 component subunit alpha: pdhA; 2-oxoisovalerate dehydrogenase E1 component subunit beta: Kalk_04725.
- Links 2-Methyl-1-hydroxybutyl-ThPP + Enzyme N6-(lipoyl)lysine and Thiamin diphosphate + [Dihydrolipoyllysine-residue (2-methylpropanoyl)transferase] S-(2-methylbutanoyl)dihydrolipoyllysine. 2-Methyl-1-hydroxybutyl-ThPP + Enzyme N6-(lipoyl)lysine <=> [Dihydrolipoyllysine-residue (2-methylpropanoyl)transferase] S-(2-methylbutanoyl)dihydrolipoyllysine + Thiamin diphosphate (R07604, EC 1.2.4.4). Catalysed by 2-oxoisovalerate dehydrogenase E1 component subunit alpha: pdhA; 2-oxoisovalerate dehydrogenase E1 component subunit beta: Kalk_04725.
- [Dihydrolipoyllysine-residue succinyltransferase] S-glutaryldihydrolipoyllysine => Enzyme N6-(dihydrolipoyl)lysine + Glutaryl-CoA. Glutaryl-CoA + Enzyme N6-(dihydrolipoyl)lysine <=> CoA + [Dihydrolipoyllysine-residue succinyltransferase] S-glutaryldihydrolipoyllysine (R02571, EC 2.3.1.61). Catalysed by 2-oxoglutarate dehydrogenase E2 component (dihydrolipoamide succinyltransferase): Kalk_01945.
- [Dihydrolipoyllysine-residue succinyltransferase] S-succinyldihydrolipoyllysine => Succinyl-CoA + Enzyme N6-(dihydrolipoyl)lysine. Succinyl-CoA + Enzyme N6-(dihydrolipoyl)lysine <=> CoA + [Dihydrolipoyllysine-residue succinyltransferase] S-succinyldihydrolipoyllysine (R02570, EC 2.3.1.61). Catalysed by 2-oxoglutarate dehydrogenase E2 component (dihydrolipoamide succinyltransferase): Kalk_01945.

Modules complete in this genome
- Glycine cleavage system (M00621)
- Pyruvate oxidation, pyruvate => acetyl-CoA (M00307)
- Lipoic acid biosynthesis, plants and bacteria, octanoyl-ACP => dihydrolipoyl-E2/H (M00881)
